# Glycerolipid metabolism - Staphylococcus pseudintermedius HKU10-03
KEGG pathway ssd00561
Organism: Staphylococcus pseudintermedius HKU10-03 (Prokaryotes > Bacteria > Bacilli > Staphylococcus)
Projected from a reference pathway through KEGG orthologs, so not all of it need apply to this organism.
Class: Metabolism > Lipid metabolism

Acylglycerol degradation (module M00098, partly present):
(1) Triacylglycerol => 1,2-Diacyl-sn-glycerol. Triacylglycerol + H2O <=> 1,2-Diacyl-sn-glycerol + Fatty acid (R02250, EC 3.1.1.3). Catalysed by triacylglycerol lipase: SPSINT_0072, SPSINT_2175, SPSINT_2177, SPSINT_2307.
(2) 1,2-Diacyl-sn-glycerol => 1-Acylglycerol. 1,2-Diacyl-sn-glycerol + H2O <=> 1-Acylglycerol + Fatty acid (R02687, EC 3.1.1.3). Catalysed by triacylglycerol lipase: SPSINT_0072, SPSINT_2175, SPSINT_2177, SPSINT_2307.
(3) 1-Acylglycerol => Glycerol. Reaction R01351. No gene is listed for this step.

Further reactions:
1-Acyl-sn-glycerol 3-phosphate => Phosphatidate. Phosphatidate + CoA <=> 1-Acyl-sn-glycerol 3-phosphate + Acyl-CoA (R02241, EC 2.3.1.51). Catalysed by 1-acyl-sn-glycerol-3-phosphate acyltransferase: SPSINT_1495.
Glycerol => sn-Glycerol 3-phosphate. ATP + Glycerol <=> ADP + sn-Glycerol 3-phosphate (R00847, EC 2.7.1.30). Catalysed by glycerol kinase: SPSINT_1033.
Acyl phosphate + sn-Glycerol 3-phosphate => 1-Acyl-sn-glycerol 3-phosphate. Acyl phosphate + sn-Glycerol 3-phosphate <=> 1-Acyl-sn-glycerol 3-phosphate + Orthophosphate (R12241, EC 2.3.1.275). Catalysed by acyl phosphate:glycerol-3-phosphate acyltransferase: SPSINT_1082.
1,2-Diacyl-sn-glycerol => Phosphatidate. ATP + 1,2-Diacyl-sn-glycerol <=> ADP + Phosphatidate (R02240, EC 2.7.1.107). Catalysed by diacylglycerol kinase (ATP): SPSINT_1652.
1,2-Diacyl-sn-glycerol => 3-D-Glucosyl-1,2-diacylglycerol. UDP-glucose + 1,2-Diacyl-sn-glycerol <=> UDP + 3-D-Glucosyl-1,2-diacylglycerol (R02689, EC 2.4.1.315). Catalysed by processive 1,2-diacylglycerol beta-glucosyltransferase: SPSINT_0713.
3-D-Glucosyl-1,2-diacylglycerol => Diglucosyldiacylglycerol. 3-D-Glucosyl-1,2-diacylglycerol + UDP-glucose <=> Diglucosyldiacylglycerol + UDP (R04377, EC 2.4.1.315). Catalysed by processive 1,2-diacylglycerol beta-glucosyltransferase: SPSINT_0713.
Diglucosyldiacylglycerol => Glycerophosphoglycoglycerolipid. Phosphatidylglycerol + Diglucosyldiacylglycerol <=> 1,2-Diacyl-sn-glycerol + Glycerophosphoglycoglycerolipid (R05081, EC 2.7.8.20). Catalysed by lipoteichoic acid synthase: SPSINT_0428.
alpha-Kojibiosyldiacylglycerol => Glycerophosphoglycoglycerolipid. Phosphatidylglycerol + alpha-Kojibiosyldiacylglycerol <=> 1,2-Diacyl-sn-glycerol + Glycerophosphoglycoglycerolipid (R10849, EC 2.7.8.20). Catalysed by lipoteichoic acid synthase: SPSINT_0428.
Glycerone => Glycerone phosphate. Phosphoenolpyruvate + Glycerone <=> Pyruvate + Glycerone phosphate (R01012, EC 2.7.1.121). Catalysed by phosphoenolpyruvate---glycerone phosphotransferase subunit DhaK: SPSINT_2208; phosphoenolpyruvate---glycerone phosphotransferase subunit DhaL: SPSINT_2207; phosphoenolpyruvate---glycerone phosphotransferase subunit DhaM: SPSINT_2206.
D-Glyceraldehyde <=> D-Glycerate. D-Glyceraldehyde + NAD+ + H2O <=> D-Glycerate + NADH + H+ (R01752, EC 1.2.1.3). Catalysed by aldehyde dehydrogenase (NAD+): SPSINT_1785, SPSINT_2083.
D-Glycerate => 2-Phospho-D-glycerate. D-Glycerate + ATP <=> 2-Phospho-D-glycerate + ADP (R08572, EC 2.7.1.165). Catalysed by glycerate 2-kinase: SPSINT_0454, SPSINT_2099.
Acyl-[acyl-carrier protein] => Acyl phosphate. Acyl-[acyl-carrier protein] + Orthophosphate <=> Acyl phosphate + Acyl-carrier protein (R12240, EC 2.3.1.274). Catalysed by phosphate acyltransferase: SPSINT_0938.
